Organism: Solanum lycopersicum
Source: MapMan bin assignment (PLAZA 5.0)

Genes assigned to this bin (2):
- LOC101265327 (probable receptor-like protein kinase At1g80640)
- LOC101265419 (probable receptor-like protein kinase At1g80640)

MapMan bin: Protein modification > phosphorylation > TKL protein kinase superfamily > receptor-like protein kinase (RLCK-X)
Identifier: 18.4.1.40
Parent bin: Protein modification > phosphorylation > TKL protein kinase superfamily
